Purine catabolism in Yersinia enterocolitica subsp palearctica YE P4
Subsystem of AGORA2 Yersinia enterocolitica subsp palearctica YE P4, a genome-scale metabolic model of Yersinia enterocolitica subsp palearctica YE P4, version 2.01. It holds 15 reactions and 18 genes.

- 5-amino-1-(5-phospho-D-ribosyl)imidazole-4-carboxylate + proton -> 5-amino-1-(5-phospho-D-ribosyl)imidazole + Carbon dioxide in the cytosol. 5aizc decarboxylase (EC 4.1.1.21), encoded by (YEP4_RS11055 and YEP4_RS11060) or YEP4_RS11055 or YEP4_RS11060.
- 5-Hydroxyisourate + Water <-> 5-Hydroxy-2-oxo-4-ureido-2,5-dihydro-1H-imidazole-5-carboxylate + proton in the cytosol. 5-Hydroxyisourate amidohydrolase, encoded by WP_005157921.1 or WP_005162540.1 or YEP4_RS17535.
- Adenosine + Water + proton -> Inosine + Ammonium in the cytosol. Adenosine Deaminase (EC 3.5.4.4), encoded by YEP4_RS15345 or WP_005164774.1.
- Inosine + hydrogenphosphate <-> Hypoxanthine + alpha-D-Ribose 1-phosphate in the cytosol. Purine-Nucleoside Phosphorylase (Inosine) (EC 2.4.2.1, 2.4.2.15), encoded by (YEP4_RS02540 or YEP4_RS15750) or WP_005159070.1.
- Deoxyinosine + hydrogenphosphate <-> 2-Deoxy-D-ribose 1-phosphate + Hypoxanthine in the cytosol. Purine-Nucleoside Phosphorylase (Deoxyinosine) (EC 2.4.2.1, 2.4.2.4), encoded by (YEP4_RS02540 or YEP4_RS15750) or WP_005159070.1.
- 2-deoxyadenosine + hydrogenphosphate <-> 2-Deoxy-D-ribose 1-phosphate + Adenine in the cytosol. Purine-Nucleoside Phosphorylase (Deoxyadenosine) (EC 2.4.2.1), encoded by (YEP4_RS15750 or YEP4_RS02540) or WP_005159070.1.
- Deoxyguanosine + hydrogenphosphate <-> 2-Deoxy-D-ribose 1-phosphate + Guanine in the cytosol. Purine-Nucleoside Phosphorylase (Deoxyguanosine) (EC 2.4.2.1, 2.4.2.4), encoded by (YEP4_RS15750 or YEP4_RS02540) or WP_005159070.1.
- Guanine + Water + proton -> Ammonium + Xanthine in the cytosol. Guanine Deaminase (EC 3.5.4.3), encoded by WP_005164774.1 or YEP4_RS15345.
- 5-Phospho-alpha-D-ribose 1-diphosphate + Xanthine -> Diphosphate + Xanthosine 5-phosphate in the cytosol. xanthine phosphoribosyltransferase (EC 2.4.2.22, 2.4.2.8), encoded by YEP4_RS01895 or YEP4_RS10350 or WP_005160515.1.
- Guanosine + hydrogenphosphate <-> Guanine + alpha-D-Ribose 1-phosphate in the cytosol. Purine-Nucleoside Phosphorylase (Guanosine) (EC 2.4.2.1, 2.4.2.15), encoded by (YEP4_RS15750 or YEP4_RS02540) or WP_005159070.1.
- Nebularine + hydrogenphosphate <-> Purine + alpha-D-Ribose 1-phosphate in the cytosol. Purine nucleoside:orthophosphate ribosyltransferase, encoded by WP_005159070.1.
- Adenosine + Water -> Adenine + D-ribose in the cytosol. adenosine hydrolase (EC 3.2.2.8), encoded by YEP4_RS09145.
- Water + IMP -> Inosine + hydrogenphosphate in the cytosol. 5-Nucleotidase (IMP) (EC 3.1.3.5, 3.1.3.99), encoded by YEP4_RS11625 or YEP4_RS10990.
- 5-Ureido-4-imidazole carboxylate + Water + 2 proton <-> 4-Amino-5-imidazolecarboxylic acid + Carbon dioxide + Ammonium in the cytosol. 5-Ureido-4-imidazole carboxylate hydrolase, encoded by WP_005157121.1 or YEP4_RS09380.
- Water + Ureidoglycine <-> Ammonium + (-)-Ureidoglycolate in the cytosol. Ureidoglycine aminohydrolase (EC 3.5.3.26), encoded by YEP4_RS09380 or WP_005157121.1.

Genes: YEP4_RS11055, YEP4_RS11060, WP_005157921.1, WP_005162540.1, YEP4_RS17535, YEP4_RS15345, WP_005164774.1, YEP4_RS09145, YEP4_RS11625, YEP4_RS10990, WP_005159070.1, YEP4_RS15750, YEP4_RS02540, WP_005157121.1, YEP4_RS09380, YEP4_RS01895, YEP4_RS10350, WP_005160515.1